# Cell cycle organisation > mitosis and meiosis > metaphase to anaphase transition > Anaphase-Promoting Complex/Cyclosome (APC/C)-dependent ubiquitination > APC/C E3 ubiquitin protein ligase complex

Organism: Glycine max
Source: MapMan bin assignment (PLAZA 5.0)

Cell cycle organisation > mitosis and meiosis > metaphase to anaphase transition > Anaphase-Promoting Complex/Cyclosome (APC/C)-dependent ubiquitination > APC/C E3 ubiquitin protein ligase complex > platform subcomplex (5):
Glyma.02G258100, LOC100818647, LOC100775410, LOC100808661, LOC100527617

Cell cycle organisation > mitosis and meiosis > metaphase to anaphase transition > Anaphase-Promoting Complex/Cyclosome (APC/C)-dependent ubiquitination > APC/C E3 ubiquitin protein ligase complex > arc lamp subcomplex (10):
LOC100817356, LOC100789971, LOC100808673, LOC100804373, LOC100818974, LOC100802544, LOC100785127, LOC100813971, ILPA1, LOC100783872

Cell cycle organisation > mitosis and meiosis > metaphase to anaphase transition > Anaphase-Promoting Complex/Cyclosome (APC/C)-dependent ubiquitination > APC/C E3 ubiquitin protein ligase complex > catalytic core subcomplex (5):
- Glyma.10G070000
- LOC100526925 (anaphase-promoting complex subunit 10-like)
- LOC100785428 (anaphase-promoting complex subunit 2)
- LOC100805741 (anaphase-promoting complex subunit 2)
- LOC100806981 (anaphase-promoting complex subunit 10-like)

Identifier: 13.3.3.1.1
Parent bin: Cell cycle organisation > mitosis and meiosis > metaphase to anaphase transition > Anaphase-Promoting Complex/Cyclosome (APC/C)-dependent ubiquitination
Child terms with annotated genes: Cell cycle organisation > mitosis and meiosis > metaphase to anaphase transition > Anaphase-Promoting Complex/Cyclosome (APC/C)-dependent ubiquitination > APC/C E3 ubiquitin protein ligase complex > platform subcomplex (5); Cell cycle organisation > mitosis and meiosis > metaphase to anaphase transition > Anaphase-Promoting Complex/Cyclosome (APC/C)-dependent ubiquitination > APC/C E3 ubiquitin protein ligase complex > arc lamp subcomplex (10); Cell cycle organisation > mitosis and meiosis > metaphase to anaphase transition > Anaphase-Promoting Complex/Cyclosome (APC/C)-dependent ubiquitination > APC/C E3 ubiquitin protein ligase complex > catalytic core subcomplex (5)
